Lipid metabolism > fatty acid biosynthesis > plastidial fatty acid synthase (ptFAS) system > termination of fatty acid chains > oleoyl-ACP thioesterase (FATA)
Brassica napus, MapMan bin assignment (PLAZA 5.0)

Identifier: 5.1.4.7.1
Parent bin: Lipid metabolism > fatty acid biosynthesis > plastidial fatty acid synthase (ptFAS) system > termination of fatty acid chains

Genes assigned to this bin (6):
- A07p07250
- C07p10960
- A04p08970
- C04p42850
- A03p44070
- C03p54450
